# Acylcarnitine (2Z,5Z,9Z)-hexadeca-2,5,9-trienedioylcarnitine (SMP0124295, PW125751)

Organism: Homo sapiens
Category: Metabolite Pathway / Metabolic

## Reactions among these elements
1. Malonyl-CoA => Acetyl-CoA + Carbon dioxide; catalysed by Malonyl-CoA decarboxylase, mitochondrial (MLYCD)
2. Acetyl-CoA + L-Carnitine <=> L-Acetylcarnitine + Coenzyme A; catalysed by Carnitine O-acetyltransferase (CRAT)
3. L-Acetylcarnitine + L-Carnitine => Acetyl-CoA + Coenzyme A; catalysed by Carnitine O-acetyltransferase (CRAT)
4. Acetyl-CoA => Malonyl-CoA; catalysed by Acetyl-CoA carboxylase 1 (ACACA)

## Proteins
Carnitine O-palmitoyltransferase 1, liver isoform (CPT1A, P50416); Long-chain fatty acid transport protein 1 (SLC27A1, Q6PCB7); Mitochondrial carnitine/acylcarnitine carrier protein (SLC25A20, O43772); Long-chain-fatty-acid--CoA ligase 1 (ACSL1, P33121); Acetyl-CoA carboxylase 1 (ACACA, Q13085); Malonyl-CoA decarboxylase, mitochondrial (MLYCD, O95822); Carnitine O-palmitoyltransferase 2, mitochondrial (CPT2, P23786); Carnitine O-acetyltransferase (CRAT, P43155); Transporter

## Genes in the diagram
SLC22A5

## Compounds and other labels in the diagram
Acetyl-CoA; Adenosine monophosphate; Adenosine triphosphate; Biotin; Carbon dioxide; Coenzyme A; Fatty Acids; L-Acetylcarnitine; L-Carnitine; Magnesium; Malonyl-CoA; Manganese; Pyrophosphate

## Description
(2Z,5Z,9Z)-hexadeca-2,5,9-trienedioylcarnitine is an acylcarnitine. The general role of acylcarnitines is to transport acyl-groups, organic acids and fatty acids, from the cytoplasm into the mitochondria so that they can be broken down to produce energy. As part of this process, (2Z,5Z,9Z)-hexadeca-2,5,9-trienedioic acid is first transported into the cell via the long-chain fatty acid transport protein 1 (FATP1). Once inside the cell it undergoes a reaction to form an acyl-CoA derivative called (2Z,5Z,9Z)-hexadeca-2,5,9-trienedioyl-CoA. This reaction is facilitated by the long-chain fatty-acid CoA ligase 1 protein, which adds a CoA moiety to appropriate acyl groups. Many acyl-CoA groups will then further react with other zwitterionic compounds such as carnitine (to form acylcarnitines) and amino acids (to form acyl amides). The carnitine needed to form acylcarnitines inside the cell is transported into the cell by the organic cation/carnitine transporter 2. In forming an acylcarnitine derivative, (2Z,5Z,9Z)-hexadeca-2,5,9-trienedioyl-CoA reacts with L-carnitine to form (2Z,5Z,9Z)-hexadeca-2,5,9-trienedioylcarnitine. This reaction is catalyzed by carnitine O-palmitoyltransferase. This enzyme resides in the mitochondrial outer membrane. While this reaction takes place, the (2Z,5Z,9Z)-hexadeca-2,5,9-trienedioylcarnitine is moved into the mitochondrial intermembrane space. Following the reaction, the newly synthesized acylcarnitine is transported into the mitochondrial matrix by a mitochondrial carnitine/acylcarnitine carrier protein found in the mitochondrial inner membrane. Once in the matrix, (2Z,5Z,9Z)-hexadeca-2,5,9-trienedioylcarnitine can react with the carnitine O-palmitoyltransferase 2 enzyme found in the mitochondrial inner membrane to once again form (2Z,5Z,9Z)-hexadeca-2,5,9-trienedioyl-CoA and L-carnitine. (2Z,5Z,9Z)-hexadeca-2,5,9-trienedioyl-CoA then enters into the mitochondrial beta-oxidation pathway to form aceytl-CoA. Acetyl-CoA can go on to enter the TCA cycle, or it can react with L-carnitine to form L-acetylcarnitine in a reaction catalyzed by Carnitine O-acetyltransferase. This reaction can occur in both directions, and L-acetylcarnitine and CoA can react to form acetyl-CoA and L-carnitine in certain circumstances. Finally, acetyl-CoA in the cytosol can be catalyzed by acetyl-CoA carboxylase 1 to form malonyl-CoA, which inhibits the action of carnitine O-palmitoyltransferase 1, thereby preventing (2Z,5Z,9Z)-hexadeca-2,5,9-trienedioylcarnitine from forming and thereby preventing it from being transported into the mitochondria.

## References
PMID 1607358, PMID 8584017, PMID 14702039, PMID 12189492, PMID 7892212